Organism: Photorhabdus australis subsp. thailandensis. Proteins placed by automatic annotation (unreviewed entries).

Member: galactokinase (EC 2.7.1.6). Genes: galK (Ppb6_03915, A0A1C0TYS4)
  alpha-D-galactose + ATP = alpha-D-galactose 1-phosphate + ADP + H(+) [RHEA:13553]
Member: UDP-glucose--hexose-1-phosphate uridylyltransferase (EC 2.7.7.12). Genes: galT (Ppb6_03916, A0A1C0TYT8)
  alpha-D-galactose 1-phosphate + UDP-alpha-D-glucose = alpha-D-glucose 1-phosphate + UDP-alpha-D-galactose [RHEA:13989]
Member: UDP-glucose 4-epimerase (EC 5.1.3.2). Genes: lnpD (Ppb6_00316, A0A1C0U908)
  UDP-alpha-D-glucose = UDP-alpha-D-galactose [RHEA:22168]

Pathway: galactose metabolism (carbohydrate metabolism) in Photorhabdus australis subsp. thailandensis.
